Energy Metabolism in Jiangella alkaliphila DSM 45079
Subsystem of EMBL GEMs Jiangella alkaliphila DSM 45079, a genome-scale metabolic model of Jiangella alkaliphila DSM 45079. It holds 3 reactions and 3 genes.
The model file names no subsystems; reactions are grouped by the subsystem or pathway that their identifiers have in BiGG, VMH, KEGG or MetaCyc, so a group may be only a fragment of its pathway.

reaction | equation | compartment | EC | gene rule | PMID
FADMQOR: Menaquinone:FAD oxidoreductase | FADH2 + Menaquinone 8 => FAD + Menaquinol 8 | cytosol | - | WP_046767808.1 and WP_046768791.1 and WP_046768869.1 | -
HYDFDN2r: Ferredoxin NADPH linked hydrogenase | 2 H2 + NADP+ + Ferredoxin (oxidized form 4:2) <=> 3 H+ + NADPH + Ferredoxin (reduced form 4:2) | cytosol | - | - | -
NADFADOR: NAD:FAD oxidoreductase | FADH2 + 2 NAD+ + Ferredoxin (reduced form 4:2) <=> FAD + 2 NADH + Ferredoxin (oxidized form 4:2) | cytosol | - | WP_046768791.1 and WP_046768869.1 | -